Target: A0A8I6AQS2
Organism: Rattus norvegicus (translated from human by orthology)
Identifier: A0A8I6AQS2

Regulation collected from pathway and interaction resources:
1. Binding partners, no direction known: Trip13 [HPRD, HuRI, IntAct, SPIKE; PMID 16189514, 19060904, 32296183]